Choline biosynthesis I

Organism: Chara braunii
Source: Plant Reactome R-CBA-1119556; GO: choline biosynthetic process (GO:0042425)

Inferred computationally, by protein orthology, from the curated rice pathway; names of forms and residue numbers follow that pathway's proteins.

Parent pathway: Fatty acid and lipid metabolism

Steps in order:

1. L-serine->ethanolamine+CO2
Equation: L-Ser → ETA + CO2
Location: cytosol
Catalysed by: Homologues of Serine decarboxylase, carboxy-lyase activity (EC 4.1.1)
Where:
  L-Ser = L-serine zwitterion
  ETA = ethanolaminium(1+)
  Homologues of Serine decarboxylase = any of CBR_g40956, CBR_g24393, CBR_g24274
Leads to: step 2

2. ethanolamine+ATP->phosphoryl-ethanolamine+ADP
Equation: ETA + ATP → PETA + ADP
Location: cytosol
Catalysed by: Ethanolamine kinase, ethanolamine kinase activity (EC 2.7.1.82)
Where:
  PETA = O-phosphoethanolamine
  Ethanolamine kinase = any of Homologues of Ethanolamine kinase, CBR_g19107
  Homologues of Ethanolamine kinase = any of CBR_g57041, CBR_g52226
Leads to: step 3

3. phosphoryl-ethanolamine+SAM->N-methylethanolamine phosphate+SAH
Equation: PETA + AdoMet → N-methylethanolamine phosphate + AdoHcy
Location: cytosol
Where:
  AdoMet = S-adenosyl-L-methionine zwitterion
  AdoHcy = S-adenosyl-L-homocysteine zwitterion
Leads to: step 4

4. N-methylethanolamine phosphate+SAM->N-dimethylethanolamine phosphate+SAH
Equation: N-methylethanolamine phosphate + AdoMet → N,N-dimethylethanolamine phosphate + AdoHcy
Location: cytosol
Catalysed by: CBR_g34001, phosphoethanolamine N-methyltransferase activity (EC 2.1.1.103)
Leads to: step 5

5. N-dimethylethanolamine phosphate+SAM->phosphoryl-choline+SAH
Equation: N,N-dimethylethanolamine phosphate + AdoMet → ChoP + AdoHcy
Location: cytosol
Where:
  ChoP = phosphocholine

Members (7): CBR_g19107, CBR_g24274, CBR_g24393, CBR_g34001, CBR_g40956, CBR_g52226, CBR_g57041